A KEGG organism pathway
Organism: Nitrosopumilus sp. K4 (Prokaryotes > Archaea > Nitrososphaerota > Nitrosopumilus)
Genes are placed on KEGG's reference pathway by orthology. The organism may not use every step.

## Reactions
  beta-Alanine => D-4'-Phosphopantothenate. ATP + (R)-4-Phosphopantoate + beta-Alanine <=> AMP + Diphosphate + D-4'-Phosphopantothenate (R09379, EC 6.3.2.36). Catalysed by 4-phosphopantoate---beta-alanine ligase: NsoK4_09795.
  5,6-Dihydrouracil <=> 3-Ureidopropionate. 5,6-Dihydrouracil + H2O <=> 3-Ureidopropionate (R02269, EC 3.5.2.2). Catalysed by dihydropyrimidinase: NsoK4_07845.

Name of this pathway: beta-Alanine metabolism - Nitrosopumilus sp. K4
KEGG pathway nip00410
Class: Metabolism > Metabolism of other amino acids
